Chromatin organisation > nucleosome remodeling > other chromatin remodeling activities > Rad54-like group > chromatin remodeling factor (RAD54)
Brachypodium distachyon, MapMan bin assignment (PLAZA 5.0)

Identifier: 12.4.8.1.1
Parent bin: Chromatin organisation > nucleosome remodeling > other chromatin remodeling activities > Rad54-like group

Genes assigned to this bin (1):
- LOC100831864 (DNA repair and recombination protein RAD54)
